Organism: Oryza glaberrima
Source: PlantRegMap (part 13 of 14)

Genes with the motif in their promoter, continued:
ORGLA08G0229200, EPlOGLG00000015741, ORGLA03G0196100, EPlOGLG00000018636, ORGLA11G0003400, ORGLA07G0015100, ORGLA11G0039400, EPlOGLG00000028648, ORGLA06G0221700, ORGLA06G0178800, EPlOGLG00000032586, ORGLA12G0190200, ORGLA08G0193200, EPlOGLG00000000866, ORGLA08G0116500, ORGLA05G0248500, ORGLA09G0115000, ORGLA12G0127300, EPlOGLG00000002039, EPlOGLG00000019874, EPlOGLG00000035412, ORGLA07G0075000, EPlOGLG00000027347, EPlOGLG00000023951, ORGLA03G0186800,
EPlOGLG00000027002, EPlOGLG00000039112, EPlOGLG00000030797, ORGLA11G0070600, ORGLA09G0088300, ORGLA11G0063200, ORGLA02G0042800, EPlOGLG00000001845, ORGLA02G0128700, ORGLA02G0188200, ORGLA06G0030300, ORGLA11G0001000, EPlOGLG00000019497, ORGLA02G0345900, ORGLA01G0359700, EPlOGLG00000025939, ORGLA09G0164100, ORGLA05G0129400, ORGLA03G0269500, ORGLA10G0142300, ORGLA03G0287200, ORGLA02G0122200, ORGLA04G0026300, EPlOGLG00000028552, ORGLA04G0097900,
ORGLA10G0145900, EPlOGLG00000001747, ORGLA03G0162600, ORGLA04G0059400, EPlOGLG00000019976, ORGLA02G0048900, ORGLA03G0345300, ORGLA02G0342600, ORGLA12G0020800, ORGLA04G0074800, ORGLA05G0161100, ORGLA07G0161000, ORGLA02G0123700, ORGLA06G0268800, ORGLA05G0210200, ORGLA04G0194200, ORGLA09G0020200, EPlOGLG00000023424, ORGLA01G0121300, ORGLA05G0015100, ORGLA09G0002800, ORGLA02G0203900, ORGLA02G0091800, ORGLA02G0283000, ORGLA06G0060900,
ORGLA09G0057700, ORGLA12G0079100, ORGLA11G0218100, ORGLA02G0251300, ORGLA07G0043100, ORGLA02G0203500, ORGLA11G0160400, ORGLA08G0217600, EPlOGLG00000020976, EPlOGLG00000029860, ORGLA07G0246400, EPlOGLG00000012131, ORGLA01G0051100, EPlOGLG00000031548, EPlOGLG00000022208, ORGLA06G0094900, EPlOGLG00000018328, EPlOGLG00000024747, EPlOGLG00000034046, ORGLA08G0104000, ORGLA12G0170700, EPlOGLG00000039655, ORGLA05G0150600, EPlOGLG00000009003, EPlOGLG00000002776,
EPlOGLG00000034769, ORGLA07G0127300, ORGLA03G0090100, ORGLA05G0078300, EPlOGLG00000011276, ORGLA01G0055500, ORGLA07G0148600, ORGLA12G0005000, EPlOGLG00000006087, ORGLA02G0344200, ORGLA03G0309700, ORGLA01G0116100, ORGLA06G0283400, EPlOGLG00000023691, ORGLA03G0361600, EPlOGLG00000031346, ORGLA08G0156900, EPlOGLG00000032622, ORGLA03G0137800, EPlOGLG00000013142, ORGLA10G0107300, EPlOGLG00000041014, EPlOGLG00000004460, ORGLA12G0144100, ORGLA12G0123700,
EPlOGLG00000001847, EPlOGLG00000020344, EPlOGLG00000016700, EPlOGLG00000001824, ORGLA04G0020300, EPlOGLG00000021362, ORGLA01G0161300, ORGLA10G0134300, EPlOGLG00000029427, ORGLA02G0159100, EPlOGLG00000022614, ORGLA03G0373700, EPlOGLG00000008203, EPlOGLG00000024956, ORGLA09G0120300, ORGLA05G0066400, EPlOGLG00000025322, ORGLA08G0184900, EPlOGLG00000039691, ORGLA01G0025700, ORGLA08G0116600, EPlOGLG00000002696, ORGLA04G0084600, ORGLA01G0125500, EPlOGLG00000034475,
ORGLA02G0319700, ORGLA01G0179700, EPlOGLG00000036926, ORGLA03G0374900, EPlOGLG00000037786, ORGLA01G0288000, ORGLA06G0190700, ORGLA11G0198300, ORGLA06G0013700, ORGLA08G0135400, ORGLA01G0393300, ORGLA04G0246000, ORGLA12G0072200, ORGLA11G0123200, EPlOGLG00000013866, EPlOGLG00000040975, ORGLA07G0214100, ORGLA01G0266500, ORGLA12G0068100, EPlOGLG00000005159, ORGLA04G0149000, ORGLA11G0033900, ORGLA05G0178100, ORGLA06G0219000, EPlOGLG00000030843,
ORGLA02G0186500, EPlOGLG00000040255, ORGLA05G0121000, ORGLA07G0205300, ORGLA01G0090100, ORGLA07G0025300, EPlOGLG00000005587, ORGLA05G0211200, EPlOGLG00000031407, ORGLA07G0029700, ORGLA03G0096400, EPlOGLG00000025700, ORGLA02G0291600, ORGLA02G0220600, EPlOGLG00000002909, EPlOGLG00000024422, EPlOGLG00000009939, EPlOGLG00000006032, EPlOGLG00000007459, ORGLA12G0070400, ORGLA02G0157700, ORGLA04G0258300, EPlOGLG00000026412, EPlOGLG00000027422, EPlOGLG00000001286,
ORGLA05G0105400, ORGLA05G0157400, EPlOGLG00000034262, EPlOGLG00000032182, ORGLA04G0072600, ORGLA08G0087600, EPlOGLG00000033417, ORGLA02G0311700, EPlOGLG00000013169, ORGLA02G0323300, EPlOGLG00000001837, ORGLA04G0173900, ORGLA01G0168800, EPlOGLG00000028668, ORGLA01G0310900, ORGLA11G0061600, ORGLA01G0063200, EPlOGLG00000019920, ORGLA09G0170000, ORGLA01G0384800, ORGLA06G0219200, ORGLA04G0130000, EPlOGLG00000034830, ORGLA04G0110600, EPlOGLG00000031336,
ORGLA12G0146100, ORGLA08G0045100, ORGLA02G0238300, ORGLA03G0218600, ORGLA11G0008700, ORGLA03G0134600, ORGLA02G0057400, ORGLA05G0054200, ORGLA01G0194200, EPlOGLG00000032219, EPlOGLG00000037585, ORGLA03G0070900, EPlOGLG00000001786, ORGLA06G0236400, ORGLA04G0227600, ORGLA12G0115400, ORGLA02G0056600, ORGLA03G0256600, ORGLA03G0191300, EPlOGLG00000009373, EPlOGLG00000035442, ORGLA07G0195800, ORGLA06G0122400, EPlOGLG00000002906, ORGLA02G0323700,
EPlOGLG00000002164, ORGLA10G0112000, ORGLA06G0189400, ORGLA04G0007600, ORGLA07G0203600, ORGLA04G0124100, ORGLA02G0261800, ORGLA10G0143900, ORGLA12G0160100, EPlOGLG00000031991, EPlOGLG00000032987, ORGLA04G0175600, ORGLA01G0320600, EPlOGLG00000008113, ORGLA01G0082700, ORGLA10G0039800, ORGLA03G0202000, EPlOGLG00000022250, EPlOGLG00000001850, EPlOGLG00000015557, EPlOGLG00000024163, ORGLA10G0136800, EPlOGLG00000003179, ORGLA02G0296300, ORGLA04G0203700,
ORGLA03G0141500, EPlOGLG00000029289, EPlOGLG00000002310, ORGLA02G0161100, EPlOGLG00000040403, EPlOGLG00000024786, ORGLA03G0386700, ORGLA03G0278000, ORGLA02G0205100, ORGLA12G0170800, EPlOGLG00000025813, ORGLA06G0216900, ORGLA05G0105500, EPlOGLG00000037486, EPlOGLG00000019539, ORGLA02G0307700, EPlOGLG00000040737, ORGLA03G0314200, ORGLA05G0213400, ORGLA07G0205100, ORGLA02G0063800, ORGLA06G0083500, ORGLA03G0053700, ORGLA02G0013800, ORGLA01G0015100,
ORGLA09G0106300, EPlOGLG00000032676, ORGLA01G0135500, ORGLA04G0172500, EPlOGLG00000006751, ORGLA02G0273600, ORGLA04G0132600, ORGLA07G0172300, EPlOGLG00000001918, ORGLA02G0103200, ORGLA03G0300500, ORGLA02G0291900, ORGLA02G0160800, ORGLA02G0330600, EPlOGLG00000027055, EPlOGLG00000002490, EPlOGLG00000012566, ORGLA01G0032700, ORGLA07G0038200, EPlOGLG00000020114, EPlOGLG00000016010, EPlOGLG00000004901, ORGLA09G0134100, ORGLA03G0054500, EPlOGLG00000026005,
EPlOGLG00000008449, ORGLA01G0346400, ORGLA02G0055000, ORGLA09G0156100, EPlOGLG00000030598, ORGLA08G0191600, EPlOGLG00000007438, ORGLA02G0136300, ORGLA11G0140000, ORGLA03G0295900, ORGLA02G0315000, ORGLA02G0178100, ORGLA09G0048800, ORGLA02G0041000, EPlOGLG00000001880, EPlOGLG00000003139, ORGLA05G0115000, ORGLA08G0033700, EPlOGLG00000000778, EPlOGLG00000031688, EPlOGLG00000034339, ORGLA01G0366000, ORGLA01G0037300, ORGLA04G0246600, EPlOGLG00000002667,
ORGLA07G0243400, EPlOGLG00000001612, ORGLA05G0009500, EPlOGLG00000018954, ORGLA11G0153300, ORGLA11G0148200, EPlOGLG00000038171, ORGLA02G0310100, EPlOGLG00000035028, ORGLA08G0236100, EPlOGLG00000019163, ORGLA06G0188500, ORGLA06G0137100, ORGLA05G0191800, ORGLA07G0260400, ORGLA07G0060400, ORGLA12G0093900, ORGLA03G0257400, ORGLA01G0260100, ORGLA07G0170400, ORGLA01G0360300, ORGLA03G0210600, ORGLA07G0188100, ORGLA06G0187600, ORGLA04G0028700,
ORGLA02G0039900, ORGLA02G0333700, ORGLA07G0136100, EPlOGLG00000019414, ORGLA03G0386100, ORGLA01G0227700, ORGLA01G0355700, EPlOGLG00000020040, ORGLA06G0158000, EPlOGLG00000001557, EPlOGLG00000029554, ORGLA01G0283500, ORGLA01G0171400, EPlOGLG00000002190, ORGLA11G0094100, EPlOGLG00000004065, ORGLA04G0085400, ORGLA01G0310600, ORGLA10G0023400, ORGLA02G0285000, EPlOGLG00000024057, ORGLA09G0183700, EPlOGLG00000001872, ORGLA12G0009300, ORGLA07G0249400,
EPlOGLG00000031411, EPlOGLG00000008539, ORGLA02G0282400, ORGLA07G0199300, EPlOGLG00000001570, ORGLA03G0079100, ORGLA02G0122700, EPlOGLG00000023879, ORGLA05G0245000, ORGLA10G0061100, ORGLA05G0129100, ORGLA03G0380200, EPlOGLG00000035138, EPlOGLG00000036130, ORGLA01G0146400, ORGLA02G0028700, ORGLA04G0003300, ORGLA02G0173300, ORGLA05G0218900, ORGLA11G0123300, ORGLA02G0168300, ORGLA01G0112600, EPlOGLG00000026730, ORGLA03G0048200, ORGLA12G0080600,
ORGLA02G0038100, ORGLA12G0143300, ORGLA02G0016800, EPlOGLG00000030011, EPlOGLG00000005232, ORGLA06G0153500, ORGLA02G0072200, ORGLA10G0079100, EPlOGLG00000040586, EPlOGLG00000001960, ORGLA01G0113500, EPlOGLG00000037966, ORGLA09G0176800, EPlOGLG00000001212, ORGLA05G0240700, ORGLA06G0109700, ORGLA11G0014900, EPlOGLG00000005343, ORGLA12G0058200, ORGLA06G0179900, ORGLA05G0011400, ORGLA05G0024900, ORGLA02G0161800, EPlOGLG00000032344, ORGLA12G0142200,
ORGLA06G0209000, ORGLA06G0025900, ORGLA12G0106400, ORGLA03G0228300, ORGLA04G0201200, EPlOGLG00000034162, EPlOGLG00000031395, EPlOGLG00000024473, EPlOGLG00000019850, ORGLA01G0053000, ORGLA07G0059200, EPlOGLG00000031378, ORGLA03G0020900, ORGLA04G0262800, EPlOGLG00000015576, EPlOGLG00000007880, ORGLA04G0041100, EPlOGLG00000020962, ORGLA10G0003500, EPlOGLG00000016462, ORGLA09G0105300, EPlOGLG00000001691, EPlOGLG00000032811, EPlOGLG00000000764, ORGLA05G0221200,
ORGLA08G0108200, ORGLA07G0056400, ORGLA05G0072200, EPlOGLG00000028465, ORGLA03G0006700, EPlOGLG00000034282, EPlOGLG00000013197, ORGLA05G0204200, ORGLA07G0187400, ORGLA05G0054900, ORGLA03G0024400, ORGLA12G0028400, ORGLA06G0016800, ORGLA07G0004600, ORGLA02G0107800, ORGLA02G0273900, ORGLA05G0221700, EPlOGLG00000039452, EPlOGLG00000037663, ORGLA10G0073500, ORGLA01G0367100, EPlOGLG00000041013, ORGLA03G0345700, ORGLA08G0172500, ORGLA12G0118300,
ORGLA04G0226900, EPlOGLG00000029429, ORGLA02G0244500, ORGLA02G0180200, ORGLA05G0111200, ORGLA02G0221700, EPlOGLG00000034490, ORGLA02G0119800, ORGLA07G0227400, ORGLA12G0095900, ORGLA09G0133300, EPlOGLG00000036000, ORGLA03G0058100, ORGLA08G0013000, ORGLA03G0363000, ORGLA03G0159600, ORGLA09G0047600, ORGLA06G0058200, ORGLA03G0182000, ORGLA10G0009800, EPlOGLG00000026021, ORGLA01G0286800, ORGLA05G0166500, EPlOGLG00000018613, ORGLA04G0010100,
ORGLA03G0006600, ORGLA11G0076400, ORGLA02G0358600, EPlOGLG00000002317, ORGLA04G0154200, ORGLA06G0001700, ORGLA06G0253000, ORGLA02G0281600, ORGLA01G0283200, ORGLA01G0328300, EPlOGLG00000020308, EPlOGLG00000021321, ORGLA09G0184200, ORGLA02G0156800, ORGLA07G0148400, ORGLA05G0150300, ORGLA03G0227000, ORGLA04G0108600, ORGLA01G0186500, EPlOGLG00000039139, ORGLA11G0013400, ORGLA05G0024300, ORGLA03G0331900, EPlOGLG00000010967, EPlOGLG00000023947,
EPlOGLG00000001555, ORGLA06G0275200, ORGLA07G0068500, ORGLA03G0388300, EPlOGLG00000025994, EPlOGLG00000003620, ORGLA07G0230400, ORGLA02G0024700, EPlOGLG00000011204, ORGLA03G0300100, EPlOGLG00000001499, EPlOGLG00000029128, ORGLA04G0157000, ORGLA09G0056400, EPlOGLG00000017152, ORGLA07G0256600, ORGLA07G0035200, EPlOGLG00000000077, ORGLA04G0256100, EPlOGLG00000017813, ORGLA01G0394100, ORGLA04G0104700, EPlOGLG00000016108, ORGLA03G0338100, ORGLA11G0183700,
ORGLA11G0042400, ORGLA02G0250400, ORGLA07G0142800, ORGLA02G0234700, ORGLA04G0257900, ORGLA03G0390500, ORGLA05G0164100, ORGLA04G0257000, ORGLA04G0108000, EPlOGLG00000037655, ORGLA12G0074200, EPlOGLG00000024448, EPlOGLG00000013635, ORGLA01G0374500, EPlOGLG00000020039, EPlOGLG00000001994, EPlOGLG00000031506, ORGLA12G0099500, ORGLA11G0221900, ORGLA01G0398400, ORGLA01G0271800, ORGLA03G0182600, ORGLA02G0219600, EPlOGLG00000019383, EPlOGLG00000028484,
ORGLA09G0162800, ORGLA11G0151700, ORGLA09G0168700, ORGLA12G0118700, ORGLA02G0309100, EPlOGLG00000003255, EPlOGLG00000035337, ORGLA12G0010300, ORGLA02G0192500, ORGLA03G0286200, EPlOGLG00000016489, ORGLA05G0048400, EPlOGLG00000023538, ORGLA06G0035500, ORGLA02G0064800, EPlOGLG00000031370, ORGLA03G0017500, EPlOGLG00000033534, EPlOGLG00000022683, ORGLA06G0147600, EPlOGLG00000025595, ORGLA12G0184800, ORGLA07G0229600, EPlOGLG00000010521, EPlOGLG00000035069,
ORGLA05G0225300, ORGLA02G0099500, EPlOGLG00000039709, ORGLA09G0168300, EPlOGLG00000029852, ORGLA04G0228700, ORGLA03G0081500, ORGLA03G0326900, EPlOGLG00000040907, EPlOGLG00000019412, ORGLA01G0171700, ORGLA04G0086600, EPlOGLG00000037069, ORGLA11G0155900, ORGLA01G0001700, EPlOGLG00000037583, EPlOGLG00000018850, ORGLA02G0159600, EPlOGLG00000038675, ORGLA08G0035200, EPlOGLG00000007628, EPlOGLG00000035728, EPlOGLG00000001542, EPlOGLG00000023812, ORGLA09G0095500,
EPlOGLG00000022310, EPlOGLG00000040709, ORGLA04G0115800, ORGLA05G0209600, ORGLA03G0366300, ORGLA09G0028100, EPlOGLG00000005495, ORGLA06G0230800, EPlOGLG00000035512, EPlOGLG00000002351, ORGLA02G0308200, ORGLA02G0052700, ORGLA02G0353100, ORGLA03G0207400, EPlOGLG00000014826, EPlOGLG00000033977, EPlOGLG00000018719, EPlOGLG00000018653, ORGLA06G0163400, EPlOGLG00000025471, ORGLA09G0166400, EPlOGLG00000019855, ORGLA06G0279700, ORGLA07G0077400, EPlOGLG00000038165,
EPlOGLG00000038029, ORGLA12G0072400, EPlOGLG00000001511, ORGLA03G0360800, EPlOGLG00000003440, ORGLA01G0345400, ORGLA03G0213700, ORGLA08G0053300, ORGLA04G0100800, ORGLA10G0103300, EPlOGLG00000018384, EPlOGLG00000018854, ORGLA02G0091400, ORGLA01G0272500, EPlOGLG00000025880, ORGLA08G0039400, ORGLA11G0053400, ORGLA04G0159900, EPlOGLG00000020544, ORGLA07G0200600, ORGLA01G0320300, ORGLA06G0196800, EPlOGLG00000021326, ORGLA10G0054000, EPlOGLG00000016266,
ORGLA01G0343900, ORGLA09G0110400, ORGLA02G0219800, ORGLA04G0105800, ORGLA01G0033500, ORGLA03G0011700, EPlOGLG00000012639, ORGLA03G0201600, ORGLA05G0016400, ORGLA11G0019100, ORGLA11G0051600, ORGLA03G0250200, ORGLA02G0200000, ORGLA08G0181400, ORGLA10G0070800, ORGLA03G0119100, EPlOGLG00000032563, EPlOGLG00000027946, ORGLA05G0044000, ORGLA02G0052000, ORGLA05G0162100, ORGLA01G0036900, ORGLA04G0131800, EPlOGLG00000007244, ORGLA03G0302500,
ORGLA08G0142400, ORGLA02G0057800, ORGLA01G0224900, ORGLA02G0136200, ORGLA04G0277500, ORGLA03G0346900, ORGLA01G0325600, ORGLA12G0140800, ORGLA06G0122500, ORGLA01G0180600, EPlOGLG00000011140, EPlOGLG00000009255, EPlOGLG00000001371, EPlOGLG00000024200, EPlOGLG00000041032, ORGLA03G0196900, EPlOGLG00000019739, EPlOGLG00000016675, EPlOGLG00000038596, EPlOGLG00000002663, EPlOGLG00000018699, ORGLA04G0007900, ORGLA11G0215600, ORGLA05G0212100, EPlOGLG00000033172,
ORGLA04G0221900, EPlOGLG00000040469, EPlOGLG00000010920, EPlOGLG00000032278, ORGLA05G0134500, ORGLA01G0153700, EPlOGLG00000001940, EPlOGLG00000034042, ORGLA02G0327400, ORGLA07G0141000, ORGLA12G0162800, ORGLA04G0024400, ORGLA06G0060200, ORGLA12G0093500, ORGLA12G0083300, ORGLA12G0196300, ORGLA08G0083100, EPlOGLG00000029775, ORGLA05G0160900, ORGLA05G0128600, ORGLA02G0113700, EPlOGLG00000031292, EPlOGLG00000033959, EPlOGLG00000018280, EPlOGLG00000022385,
ORGLA04G0238600, EPlOGLG00000028851, ORGLA04G0254100, ORGLA08G0058300, ORGLA04G0215400, EPlOGLG00000004577, ORGLA02G0075900, EPlOGLG00000032202, ORGLA01G0275500, ORGLA09G0144200, ORGLA10G0005700, ORGLA09G0127400, ORGLA02G0233600, EPlOGLG00000009534, ORGLA11G0010700, ORGLA12G0154500, ORGLA06G0181100, ORGLA05G0112800, ORGLA03G0040600, ORGLA12G0163600, EPlOGLG00000032698, ORGLA01G0406500, ORGLA03G0166900, ORGLA06G0109900, ORGLA12G0114000,
ORGLA04G0116300, ORGLA06G0292900, EPlOGLG00000003115, EPlOGLG00000034292, EPlOGLG00000019247, ORGLA09G0103800, ORGLA03G0102400, ORGLA02G0287100, ORGLA06G0093600, ORGLA01G0341600, EPlOGLG00000010511, ORGLA07G0216700, ORGLA03G0089900, ORGLA08G0122300, ORGLA02G0089200, ORGLA10G0123100, ORGLA03G0358800, ORGLA08G0229000, ORGLA08G0066100, ORGLA07G0181200, ORGLA02G0115700, EPlOGLG00000003296, ORGLA04G0002000, ORGLA03G0112600, EPlOGLG00000031445,
EPlOGLG00000012179, ORGLA06G0136800, EPlOGLG00000001721, ORGLA06G0069900, ORGLA01G0135200, ORGLA10G0027200, ORGLA03G0198600, ORGLA07G0102700, EPlOGLG00000003849, ORGLA03G0001300, ORGLA11G0041200, EPlOGLG00000034450, EPlOGLG00000001630, EPlOGLG00000032076, EPlOGLG00000032503, ORGLA12G0096700, ORGLA05G0110900, ORGLA06G0051300, ORGLA07G0171700, EPlOGLG00000014908, ORGLA09G0045700, ORGLA08G0030100, ORGLA03G0121200, ORGLA03G0366800, ORGLA03G0255900,
ORGLA06G0080700, EPlOGLG00000024462, EPlOGLG00000004078, EPlOGLG00000025446, ORGLA07G0262600, ORGLA02G0330700, EPlOGLG00000035533, EPlOGLG00000025427, ORGLA05G0113200, ORGLA02G0214700, ORGLA01G0024300, EPlOGLG00000023605, EPlOGLG00000038509, ORGLA05G0179700, ORGLA05G0186900, ORGLA12G0026700, ORGLA07G0072600, ORGLA07G0250900, ORGLA05G0030300, EPlOGLG00000011934, ORGLA02G0328300, ORGLA02G0060100, ORGLA01G0061400, ORGLA10G0094800, ORGLA09G0095300,
ORGLA07G0042300, ORGLA02G0062700, EPlOGLG00000032271, ORGLA03G0062900, EPlOGLG00000010768, ORGLA04G0277300, ORGLA01G0057500, EPlOGLG00000000833, EPlOGLG00000027059, EPlOGLG00000029913, EPlOGLG00000011332, ORGLA07G0110100, ORGLA05G0248000, ORGLA06G0123100, ORGLA04G0280200, EPlOGLG00000031296, ORGLA06G0028800, EPlOGLG00000002550, ORGLA07G0023400, ORGLA04G0052100, EPlOGLG00000036156, ORGLA02G0109900, ORGLA03G0127800, EPlOGLG00000002496, EPlOGLG00000029868,
EPlOGLG00000001749, ORGLA08G0140600, ORGLA03G0309600, ORGLA10G0125600, ORGLA06G0153900, EPlOGLG00000015312, EPlOGLG00000024967, ORGLA08G0041300, EPlOGLG00000023746, ORGLA12G0166900, ORGLA06G0103800, EPlOGLG00000027965, ORGLA03G0178200, ORGLA04G0202700, ORGLA02G0221400, ORGLA08G0162100, ORGLA07G0176000, ORGLA10G0137300, EPlOGLG00000040525, ORGLA08G0182000, ORGLA02G0224900, EPlOGLG00000029674, EPlOGLG00000019977, EPlOGLG00000004171, EPlOGLG00000009435,
ORGLA01G0251600, ORGLA02G0353000, ORGLA07G0140800, EPlOGLG00000031306, ORGLA03G0113200, ORGLA08G0028200, EPlOGLG00000007732, EPlOGLG00000035617, ORGLA08G0144400, ORGLA01G0072300, ORGLA11G0209300, EPlOGLG00000029160, ORGLA01G0255700, ORGLA06G0231700, ORGLA05G0008000, EPlOGLG00000021638, EPlOGLG00000034359, ORGLA12G0096900, EPlOGLG00000019749, ORGLA03G0354700, EPlOGLG00000018273, EPlOGLG00000041057, ORGLA02G0062400, EPlOGLG00000004009, ORGLA06G0154400,
ORGLA03G0130800, ORGLA03G0005400, ORGLA09G0075000, ORGLA04G0026900, ORGLA06G0076600, ORGLA01G0136100, EPlOGLG00000029662, ORGLA04G0209600, EPlOGLG00000000984, ORGLA12G0138000, ORGLA07G0179700, ORGLA08G0031200, ORGLA01G0080900, ORGLA02G0255300, ORGLA01G0159400, ORGLA07G0149900, ORGLA06G0229500, EPlOGLG00000029759, EPlOGLG00000021774, ORGLA03G0075100, EPlOGLG00000030713, ORGLA03G0318800, ORGLA02G0124700, EPlOGLG00000015367, ORGLA06G0172100,
ORGLA05G0059400, EPlOGLG00000015490, ORGLA03G0408700, ORGLA03G0010500, EPlOGLG00000032643, ORGLA03G0191700, EPlOGLG00000037457, EPlOGLG00000024523, ORGLA02G0308100, EPlOGLG00000034561, eif(iso)4g, EPlOGLG00000033632, ORGLA01G0397700, ORGLA03G0113600, EPlOGLG00000035473, ORGLA01G0193200, EPlOGLG00000016515, EPlOGLG00000023852, ORGLA01G0151800, ORGLA01G0189000, EPlOGLG00000035500, ORGLA01G0163800, EPlOGLG00000002274, EPlOGLG00000001387, ORGLA01G0343600,
EPlOGLG00000000789, ORGLA03G0079200, ORGLA01G0185500, ORGLA05G0235800, EPlOGLG00000001974, EPlOGLG00000008741, EPlOGLG00000037766, EPlOGLG00000003365, ORGLA03G0409300, EPlOGLG00000018621, EPlOGLG00000011087, ORGLA01G0239000, ORGLA01G0041000, EPlOGLG00000030022, ORGLA01G0210300, ORGLA12G0185200, EPlOGLG00000015257, EPlOGLG00000034702, ORGLA12G0020900, ORGLA03G0410400, EPlOGLG00000030195, ORGLA01G0051500, EPlOGLG00000035015, EPlOGLG00000039434, ORGLA01G0410400,
EPlOGLG00000026564, ORGLA01G0234100, ORGLA09G0079100, EPlOGLG00000034633, ORGLA03G0023700, ORGLA02G0319200, EPlOGLG00000011575, EPlOGLG00000025532, ORGLA02G0108500, EPlOGLG00000021157, ORGLA02G0037700, ORGLA03G0234200, EPlOGLG00000024191, ORGLA05G0065700, EPlOGLG00000040249, ORGLA11G0039800, ORGLA05G0165500, EPlOGLG00000015759, ORGLA04G0260200, ORGLA09G0182600, ORGLA04G0201400, ORGLA07G0256300, ORGLA02G0313700, EPlOGLG00000041075, ORGLA01G0202400,
EPlOGLG00000017314, ORGLA04G0094600, ORGLA10G0131700, ORGLA04G0049700, ORGLA07G0158600, ORGLA04G0220700, ORGLA01G0166500, ORGLA05G0110400, ORGLA12G0130100, ORGLA03G0172200, EPlOGLG00000031550, ORGLA02G0207800, ORGLA03G0400200, EPlOGLG00000008573, EPlOGLG00000032740, ORGLA11G0001600, ORGLA02G0150900, ORGLA10G0001600, ORGLA07G0165300, ORGLA03G0077200, ORGLA11G0057300, ORGLA12G0172900, ORGLA05G0067900, ORGLA05G0094500, EPlOGLG00000001052,
ORGLA01G0129400, ORGLA09G0123100, EPlOGLG00000014784, EPlOGLG00000032089, ORGLA05G0064700, EPlOGLG00000022618, ORGLA08G0127400, EPlOGLG00000011325, ORGLA05G0204900, EPlOGLG00000018884, ORGLA01G0404700, ORGLA01G0065300, ORGLA08G0127200, ORGLA08G0147100, ORGLA07G0195300, ORGLA12G0025100, EPlOGLG00000040844, EPlOGLG00000002555, ORGLA12G0003600, ORGLA01G0038500, ORGLA06G0044800, ORGLA08G0034000, ORGLA03G0166400, ORGLA06G0099400, EPlOGLG00000019552,
ORGLA12G0182300, ORGLA06G0155500, ORGLA01G0396400, ORGLA03G0110700, ORGLA10G0072900, ORGLA11G0047900, ORGLA10G0070200, ORGLA11G0219800, EPlOGLG00000004111, ORGLA03G0199800, ORGLA10G0151800, ORGLA09G0078900, ORGLA12G0031100, EPlOGLG00000002565, ORGLA03G0277100, ORGLA01G0289900, ORGLA01G0086400, EPlOGLG00000036190, ORGLA03G0134500, ORGLA10G0020000, ORGLA09G0028600, ORGLA01G0193600, ORGLA11G0037500, ORGLA09G0118900, ORGLA06G0077300,
EPlOGLG00000018229, EPlOGLG00000039792, ORGLA07G0008500, ORGLA12G0162900, ORGLA02G0315800, ORGLA05G0048500, EPlOGLG00000037498, EPlOGLG00000025385, ORGLA01G0117300, ORGLA07G0035500, ORGLA06G0286800, ORGLA01G0186000, ORGLA11G0129600, ORGLA09G0118300, EPlOGLG00000014663, ORGLA08G0016500, EPlOGLG00000032245, ORGLA05G0008500, EPlOGLG00000032356, ORGLA02G0243800, ORGLA04G0068800, ORGLA04G0189700, ORGLA03G0126100, ORGLA10G0091500, ORGLA04G0005500,
ORGLA07G0107700, ORGLA08G0054500, ORGLA12G0083200, ORGLA05G0165000, ORGLA05G0184100, ORGLA01G0165600, EPlOGLG00000039664, EPlOGLG00000018648, EPlOGLG00000026333, ORGLA12G0123200, EPlOGLG00000004806, ORGLA03G0068700, ORGLA05G0175500, ORGLA03G0371200, ORGLA06G0286000, EPlOGLG00000012424, ORGLA07G0147400, ORGLA07G0044500, ORGLA04G0185800, ORGLA08G0103900, ORGLA02G0029200, EPlOGLG00000019123, EPlOGLG00000011909, ORGLA02G0184200, ORGLA05G0065800,
ORGLA09G0133900, ORGLA01G0021100, EPlOGLG00000001551, ORGLA03G0324100, EPlOGLG00000016151, ORGLA01G0005400, EPlOGLG00000018457, ORGLA01G0026400, EPlOGLG00000017780, ORGLA06G0174400, ORGLA07G0086400, ORGLA01G0116900, ORGLA06G0090600, ORGLA05G0083700, EPlOGLG00000031575, ORGLA04G0025300, ORGLA03G0381900, ORGLA08G0070400, ORGLA02G0313200, ORGLA05G0136200, ORGLA06G0118800, EPlOGLG00000031190, ORGLA12G0200800, EPlOGLG00000036053, EPlOGLG00000040017,
ORGLA06G0202000, EPlOGLG00000038101, ORGLA02G0070100, ORGLA09G0084200, EPlOGLG00000037537, EPlOGLG00000012730, ORGLA05G0066900, ORGLA06G0043900, ORGLA03G0136500, EPlOGLG00000030511, ORGLA02G0333100, ORGLA01G0313600, EPlOGLG00000018252, ORGLA04G0182600, EPlOGLG00000035613, ORGLA02G0166400, EPlOGLG00000019881, EPlOGLG00000016414, EPlOGLG00000011053, EPlOGLG00000019900, EPlOGLG00000002107, ORGLA08G0220100, ORGLA04G0082200, ORGLA09G0062100, ORGLA07G0229500,
EPlOGLG00000019776, ORGLA10G0095800, ORGLA06G0096900, EPlOGLG00000012966, ORGLA04G0167300, ORGLA08G0197800, ORGLA05G0137300, EPlOGLG00000019398, EPlOGLG00000018902, ORGLA04G0112800, ORGLA01G0219000, EPlOGLG00000025929, EPlOGLG00000020479, ORGLA04G0190900, ORGLA01G0114100, ORGLA02G0295800, ORGLA04G0102200, ORGLA06G0168000, ORGLA11G0010800, ORGLA12G0060700, ORGLA04G0190500, EPlOGLG00000032141, EPlOGLG00000012257, ORGLA09G0123900, ORGLA10G0130900,
EPlOGLG00000005433, EPlOGLG00000031464, ORGLA07G0264100, ORGLA07G0243200, EPlOGLG00000011899, ORGLA11G0170800, ORGLA12G0201800, ORGLA04G0059500, EPlOGLG00000032641, ORGLA12G0023800, ORGLA05G0231000, EPlOGLG00000001923, EPlOGLG00000002269, ORGLA07G0023900, ORGLA01G0110400, ORGLA08G0067700, ORGLA03G0093100, EPlOGLG00000024917, ORGLA03G0030000, ORGLA01G0110600, ORGLA06G0000300, ORGLA02G0287800, ORGLA05G0083900, EPlOGLG00000036809, ORGLA02G0359000,
ORGLA11G0000700, ORGLA12G0183800, ORGLA04G0265600, ORGLA05G0230000, EPlOGLG00000002527, EPlOGLG00000031939, ORGLA01G0094300, ORGLA04G0186300, ORGLA05G0130300, ORGLA08G0075700, EPlOGLG00000039879, ORGLA02G0058900, ORGLA02G0108000, ORGLA11G0062400, ORGLA03G0002300, ORGLA07G0220100, ORGLA07G0027500, EPlOGLG00000023069, ORGLA06G0188800, ORGLA06G0154000, ORGLA08G0235300, ORGLA01G0079000, ORGLA05G0089400, ORGLA06G0172900, ORGLA12G0097100,
EPlOGLG00000028911, ORGLA05G0105100, EPlOGLG00000012036, EPlOGLG00000021436, ORGLA03G0043300, ORGLA04G0179000, ORGLA04G0069100, EPlOGLG00000019442, EPlOGLG00000040448, ORGLA11G0039000, ORGLA07G0213600, ORGLA09G0125800, ORGLA07G0156300, ORGLA02G0164000, ORGLA10G0080600, ORGLA01G0402100, EPlOGLG00000028894, ORGLA02G0100000, ORGLA09G0108000, ORGLA09G0047400, ORGLA03G0006200, ORGLA06G0229400, EPlOGLG00000010435, ORGLA01G0038000, EPlOGLG00000030073,
ORGLA12G0109400, ORGLA02G0254400, ORGLA12G0109100, EPlOGLG00000031369, EPlOGLG00000003395, EPlOGLG00000012676, EPlOGLG00000030333, ORGLA07G0216400, ORGLA12G0158400, ORGLA07G0211100, EPlOGLG00000036775, ORGLA01G0411800, ORGLA09G0134400, ORGLA06G0226300, ORGLA12G0181000, ORGLA01G0204900, ORGLA11G0121600, ORGLA03G0069800, ORGLA01G0329200, ORGLA05G0079700, EPlOGLG00000031580, ORGLA03G0191600, ORGLA02G0303200, ORGLA11G0062000, EPlOGLG00000005734,
EPlOGLG00000026967, ORGLA04G0255700, ORGLA03G0209200, EPlOGLG00000012093, ORGLA01G0359800, ORGLA01G0317700, ORGLA04G0271000, EPlOGLG00000002900, ORGLA02G0297700, ORGLA03G0302600, EPlOGLG00000016914, ORGLA09G0160700, EPlOGLG00000017801, ORGLA01G0005600, EPlOGLG00000007433, ORGLA06G0104300, EPlOGLG00000020277, ORGLA02G0245100, ORGLA12G0024600, ORGLA10G0126900, ORGLA09G0058900, EPlOGLG00000018462, ORGLA08G0125500, EPlOGLG00000020885, ORGLA01G0184400,
ORGLA07G0262900, EPlOGLG00000018943, ORGLA08G0192800, ORGLA07G0196000, EPlOGLG00000035662, ORGLA03G0261700, ORGLA06G0199600, EPlOGLG00000031389, ORGLA11G0216100, EPlOGLG00000033590, ORGLA08G0090300, ORGLA06G0219800, ORGLA01G0105000, ORGLA12G0174100, ORGLA08G0121600, ORGLA05G0054300, ORGLA01G0412600, ORGLA06G0189600, ORGLA06G0215800, ORGLA01G0245000, EPlOGLG00000018863, ORGLA09G0083000, ORGLA11G0028600, ORGLA06G0069800, EPlOGLG00000019897,
EPlOGLG00000004011, EPlOGLG00000031768, ORGLA08G0027100, ORGLA01G0066100, ORGLA06G0135900, ORGLA05G0140800, EPlOGLG00000001242, EPlOGLG00000035235, PSD2, ORGLA03G0035100, EPlOGLG00000022298, ORGLA03G0255800, EPlOGLG00000003181, ORGLA03G0082300, ORGLA05G0140200, ORGLA11G0130600, ORGLA05G0097600, ORGLA03G0358000, ORGLA01G0124200, ORGLA11G0173800, EPlOGLG00000004066, EPlOGLG00000012621, ORGLA05G0142600, ORGLA03G0072400, ORGLA01G0118800,
ORGLA10G0111100, ORGLA04G0003400, EPlOGLG00000027230, ORGLA03G0032300, EPlOGLG00000017008, ORGLA06G0049700, EPlOGLG00000010309, EPlOGLG00000006434, EPlOGLG00000019296, EPlOGLG00000032807, ORGLA07G0066700, ORGLA08G0100400, ORGLA09G0025800, EPlOGLG00000015438, ORGLA08G0040200, ORGLA03G0136800, EPlOGLG00000028177, ORGLA02G0177400, ORGLA12G0049000, EPlOGLG00000000896, ORGLA01G0292500, ORGLA07G0020700, EPlOGLG00000026318, ORGLA11G0011500, ORGLA12G0207000,
EPlOGLG00000001952, ORGLA01G0100500, ORGLA04G0142000, ORGLA06G0034400, ORGLA01G0248900, EPlOGLG00000030706, EPlOGLG00000024449, EPlOGLG00000012026, ORGLA02G0160500, EPlOGLG00000019381, ORGLA05G0242000, ORGLA01G0395500, ORGLA04G0265200, EPlOGLG00000011213, ORGLA12G0018500, ORGLA01G0249000, ORGLA06G0049800, ORGLA08G0111500, ORGLA03G0356100, EPlOGLG00000015686, ORGLA11G0177900, EPlOGLG00000026103, ORGLA01G0119500, ORGLA06G0093800, ORGLA09G0136400

Regulon: ORGLA05G0015200 targets
